N(7)-methylguanine-tRNA biosynthesis in Hyalangium minutum

Class: tRNA modification. Proteins placed by automatic annotation (unreviewed entries).

Member: tRNA (guanine(46)-N(7))-methyltransferase (EC 2.1.1.33). Genes: trmB (DB31_6141, A0A085VVT6)
  guanosine(46) in tRNA + S-adenosyl-L-methionine = N(7)-methylguanosine(46) in tRNA + S-adenosyl-L-homocysteine [RHEA:42708]
